Fluorobenzoate degradation - Mitsuaria sp. 7
KEGG pathway miu00364
Organism: Mitsuaria sp. 7 (Prokaryotes > Bacteria > Betaproteobacteria > Roseateles)
Derived from the reference map by orthology, which does not show that the pathway is active here.
Class: Metabolism > Xenobiotics biodegradation and metabolism

Reactions
5-Fluoromuconolactone => 2-Maleylacetate. 5-Fluoromuconolactone + H2O <=> 2-Maleylacetate + Hydrofluoric acid (R08120, EC 3.1.1.45). Catalysed by carboxymethylenebutenolidase: ABE85_26490.
4-Fluoromuconolactone => 2-Maleylacetate. 4-Fluoromuconolactone + H2O <=> 2-Maleylacetate + Hydrofluoric acid (R08121, EC 3.1.1.45). Catalysed by carboxymethylenebutenolidase: ABE85_26490.
